Pathway: Vitamin digestion and absorption - Psittacula echo (Mauritius parakeet)
KEGG pathway pech04977
Organism: Psittacula echo (Mauritius parakeet) (Eukaryotes > Animals > Birds > Psittaciformes)
The steps and any description are KEGG's general ones. This genome's genes are matched to them by orthology.
Only part of this genome's gene assignments is listed here.
Class: Organismal Systems > Digestive system

[Interactions and regulation (reference wiring, genes placed by orthology)]
  Cyanocobalamin/Methylcobalamin/Cobamide coenzyme binds CUBN.

[Genes]
  BTD (308217929): biotinidase [K01435; EC 3.5.1.12]
  LOC308220817 (308220817): ATP-binding cassette, subfamily C (CFTR/MRP), member 1 [K05665; EC 7.6.2.3]
  ABCD4 (308221578): ATP-binding cassette, subfamily D (ALD), member 4 [K05678; EC 7.6.2.8]
  APOA4 (308228337): apolipoprotein A-IV [K08760]
  SCARB1 (308226694): scavenger receptor class B, member 1 [K13885]
  SLC5A6 (308220253): solute carrier family 5 (sodium-dependent multivitamin transporter), member 6 [K14386]
  APOB (308220196): apolipoprotein B [K14462]
  LOC308219039 (308219039): glutamate carboxypeptidase II (folate hydrolase 1) [K14592; EC 3.4.17.21]
  CUBN (308216908): cubilin [K14616]
  SLC52A3 (308226303): riboflavin transporter 2 [K14620]
  PLB1 (308219691): phospholipase B1, membrane-associated [K14621; EC 3.1.1.4, 3.1.1.5]
